A KEGG organism pathway
Organism: Candidatus Pseudomonas adelgestsugas (Prokaryotes > Bacteria > other Gammaproteobacteria > Pseudomonas)
The steps and any description are KEGG's general ones. This genome's genes are matched to them by orthology.

Genes
* ssb (C3B55_00308): Single-stranded DNA-binding protein [K03111]
* recB (C3B55_00987): RecBCD enzyme subunit RecB [K03582; EC 3.1.11.5]
* recC (C3B55_00988): RecBCD enzyme subunit RecC [K03583; EC 3.1.11.5]
* recD (C3B55_00986): RecBCD enzyme subunit RecD [K03581; EC 3.1.11.5]
* dnaE (C3B55_00757): DNA polymerase III subunit alpha [K02337; EC 2.7.7.7]
* dnaN (C3B55_01016): DNA polymerase III subunit beta [K02338; EC 2.7.7.7]
* dnaX (C3B55_00856): DNA polymerase III subunit tau [K02343; EC 2.7.7.7]
* holA (C3B55_00333): DNA polymerase III subunit delta [K02340; EC 2.7.7.7]
* holB (C3B55_00873): DNA polymerase III subunit delta' [K02341; EC 2.7.7.7]
* dnaQ (C3B55_00486): DNA polymerase III subunit epsilon [K02342; EC 2.7.7.7]
* priA (C3B55_00182): Primosomal protein N' [K04066; EC 5.6.2.4]

Name of this pathway: Homologous recombination - Candidatus Pseudomonas adelgestsugas
KEGG pathway pade03440
Class: Genetic Information Processing > Replication and repair

Homologous recombination (HR) is essential for the accurate repair of DNA double-strand breaks (DSBs), potentially lethal lesions. HR takes place in the late S-G2 phase of the cell cycle and involves the generation of a single-stranded region of DNA, followed by strand invasion, formation of a Holliday junction, DNA synthesis using the intact strand as a template, branch migration and resolution. It is investigated that RecA/Rad51 family proteins play a central role. The breast cancer susceptibility protein Brca2 and the RecQ helicase BLM (Bloom syndrome mutated) are tumor suppressors that maintain genome integrity, at least in part, through HR.
